MapMan bin: Vesicle trafficking > post-Golgi trafficking > clathrin coated vesicle (CCV) machinery > AP-4 vacuole cargo adaptor complex
Species: Spirodela polyrhiza
Database: MapMan bin assignment (PLAZA 5.0)
Identifier: 22.3.1.5
Parent bin: Vesicle trafficking > post-Golgi trafficking > clathrin coated vesicle (CCV) machinery
Child terms with annotated genes: Vesicle trafficking > post-Golgi trafficking > clathrin coated vesicle (CCV) machinery > AP-4 vacuole cargo adaptor complex > large subunit epsilon (AP4E) (1); Vesicle trafficking > post-Golgi trafficking > clathrin coated vesicle (CCV) machinery > AP-4 vacuole cargo adaptor complex > large subunit beta (AP4B) (1); Vesicle trafficking > post-Golgi trafficking > clathrin coated vesicle (CCV) machinery > AP-4 vacuole cargo adaptor complex > medium subunit mu (AP4M) (1); Vesicle trafficking > post-Golgi trafficking > clathrin coated vesicle (CCV) machinery > AP-4 vacuole cargo adaptor complex > small subunit sigma (AP4S) (1)

Vesicle trafficking > post-Golgi trafficking > clathrin coated vesicle (CCV) machinery > AP-4 vacuole cargo adaptor complex > large subunit epsilon (AP4E) (1):
Spipo7G0059600

Vesicle trafficking > post-Golgi trafficking > clathrin coated vesicle (CCV) machinery > AP-4 vacuole cargo adaptor complex > large subunit beta (AP4B) (1):
Spipo26G0005100

Vesicle trafficking > post-Golgi trafficking > clathrin coated vesicle (CCV) machinery > AP-4 vacuole cargo adaptor complex > medium subunit mu (AP4M) (1):
Spipo4G0013800

Vesicle trafficking > post-Golgi trafficking > clathrin coated vesicle (CCV) machinery > AP-4 vacuole cargo adaptor complex > small subunit sigma (AP4S) (1):
Spipo18G0005200
